Organism: Aurantimonas aggregata. Proteins placed by automatic annotation (unreviewed entries).

Sub-pathway: L-histidine from 5-phospho-alpha-D-ribose 1-diphosphate
Step 1 of 9: ATP phosphoribosyltransferase (EC 2.4.2.17). Genes: GTW51_05175 (A0A6L9MEJ9)
  1-(5-phospho-beta-D-ribosyl)-ATP + diphosphate = 5-phospho-alpha-D-ribose 1-diphosphate + ATP [RHEA:18473]
Step 2 of 9: phosphoribosyl-ATP diphosphatase (EC 3.6.1.31). Genes: hisE (GTW51_17020, A0A6L9ML93)
  1-(5-phospho-beta-D-ribosyl)-ATP + H2O = 1-(5-phospho-beta-D-ribosyl)-5'-AMP + diphosphate + H(+) [RHEA:22828]
Step 3 of 9: phosphoribosyl-AMP cyclohydrolase (EC 3.5.4.19); phosphoribosyl-ATP diphosphatase (EC 3.6.1.31). Genes: hisI (GTW51_15360, A0A6L9MKJ5)
  1-(5-phospho-beta-D-ribosyl)-5'-AMP + H2O = 1-(5-phospho-beta-D-ribosyl)-5-[(5-phospho-beta-D-ribosylamino)methylideneamino]imidazole-4-carboxamide [RHEA:20049]
  1-(5-phospho-beta-D-ribosyl)-ATP + H2O = 1-(5-phospho-beta-D-ribosyl)-5'-AMP + diphosphate + H(+) [RHEA:22828]
Step 4 of 9: 1-(5-phosphoribosyl)-5-[(5-phosphoribosylamino)methylideneamino]imidazole-4-carboxamide isomerase (EC 5.3.1.16). Genes: hisA (GTW51_17035, A0A6L9MKM8)
  1-(5-phospho-beta-D-ribosyl)-5-[(5-phospho-beta-D-ribosylamino)methylideneamino]imidazole-4-carboxamide = 5-[(5-phospho-1-deoxy-D-ribulos-1-ylimino)methylamino]-1-(5-phospho-beta-D-ribosyl)imidazole-4-carboxamide [RHEA:15469]
Step 5 of 9: imidazole glycerol-phosphate synthase (EC 4.3.2.10). Genes: hisF (GTW51_17025, A0A6L9MKN8)
  5-[(5-phospho-1-deoxy-D-ribulos-1-ylimino)methylamino]-1-(5-phospho-beta-D-ribosyl)imidazole-4-carboxamide + L-glutamine = D-erythro-1-(imidazol-4-yl)glycerol 3-phosphate + 5-amino-1-(5-phospho-beta-D-ribosyl)imidazole-4-carboxamide + L-glutamate + H(+) [RHEA:24793]
Step 5 of 9: imidazole glycerol-phosphate synthase (EC 4.3.2.10); glutaminase (EC 3.5.1.2). Genes: hisH (GTW51_17045, A0A6L9MKV1)
  5-[(5-phospho-1-deoxy-D-ribulos-1-ylimino)methylamino]-1-(5-phospho-beta-D-ribosyl)imidazole-4-carboxamide + L-glutamine = D-erythro-1-(imidazol-4-yl)glycerol 3-phosphate + 5-amino-1-(5-phospho-beta-D-ribosyl)imidazole-4-carboxamide + L-glutamate + H(+) [RHEA:24793]
  L-glutamine + H2O = L-glutamate + NH4(+) [RHEA:15889]
Step 6 of 9: imidazoleglycerol-phosphate dehydratase (EC 4.2.1.19). Genes: hisB (GTW51_17055, A0A6L9MKP8)
  D-erythro-1-(imidazol-4-yl)glycerol 3-phosphate = 3-(imidazol-4-yl)-2-oxopropyl phosphate + H2O [RHEA:11040]
Step 7 of 9: histidinol-phosphate transaminase (EC 2.6.1.9). Genes: hisC (GTW51_18645, A0A6L9MLZ9)
  L-histidinol phosphate + 2-oxoglutarate = 3-(imidazol-4-yl)-2-oxopropyl phosphate + L-glutamate [RHEA:23744]
Step 9 of 9: histidinol dehydrogenase (EC 1.1.1.23). Genes: hisD (GTW51_05495, A0A6L9ME64)
  L-histidinol + 2 NAD(+) + H2O = L-histidine + 2 NADH + 3 H(+) [RHEA:20641]

Pathway: L-histidine biosynthesis (amino-acid biosynthesis) in Aurantimonas aggregata.
